Amino acid metabolism > biosynthesis > glutamate family > glutamate-derived amino acids > proline > main pathway > pyrroline-5-carboxylate synthetase
Coffea canephora, MapMan bin assignment (PLAZA 5.0)

Identifier: 4.1.1.1.4.1.1
Parent bin: Amino acid metabolism > biosynthesis > glutamate family > glutamate-derived amino acids > proline > main pathway

Genes assigned to this bin (2):
- Cc06_g02210
- Cc02_g07340
